Citric acid cycle in Staphylococcus equorum subsp equorum Mu2
Subsystem of AGORA2 Staphylococcus equorum subsp equorum Mu2, a genome-scale metabolic model of Staphylococcus equorum subsp equorum Mu2, version 2.01. It holds 21 reactions and 25 genes.

- Citrate <=> cis-Aconitate + H2O in the cytosol. aconitase (half-reaction A, Citrate hydro-lyase) (EC 4.2.1.3), encoded by g.24945.CDS.2250 and unknown gene. MetaNetX MNXR443.
- cis-Aconitate + H2O <=> Isocitrate in the cytosol. aconitase (half-reaction B, Isocitrate hydro-lyase) (EC 4.2.1.3), encoded by unknown gene and g.24945.CDS.2250. MetaNetX MNXR30609.
- Isocitrate + NADP+ => 2-Oxoglutarate + CO2 + NADPH in the cytosol. Isocitrate Dehydrogenase (NADP) (EC 1.1.1.42), encoded by 1159488.5.2599_7.peg.
- CO2 + Reduced ferredoxin + Succinyl-CoA <=> 2-Oxoglutarate + CoA + Oxidized ferredoxin + H+ in the cytosol. 2-oxoglutarate synthase (rev) (EC 1.2.7.3), encoded by 1159488.5.2128_14.peg or 1159488.5.2129_15.peg. MetaNetX MNXR84838.
- 2-Oxoglutarate + H+ + Thiamine diphosphate => 3-Carboxy-1-hydroxypropyl-ThPP + CO2 in the cytosol. 2-oxoglutarate dehydrogenase (EC 1.2.4.2), encoded by 1159488.5.2345_12.peg or 1159488.5.2346_11.peg. MetaNetX MNXR70375.
- 3-Carboxy-1-hydroxypropyl-ThPP + lipoamide <=> S-Succinyldihydrolipoamide + Thiamine diphosphate in the cytosol. 3-Carboxy-1-hydroxypropyl-ThPP:lipoamide (EC 1.2.4.2), encoded by 1159488.5.2345_12.peg or 1159488.5.2346_11.peg. MetaNetX MNXR79613.
- Citrate + CoA + H+ <=> Acetyl-CoA + H2O + Oxaloacetate in the cytosol. Oxaloacetate synthase, reversible (EC 2.3.3.1, 2.3.3.3, 4.1.3.7), encoded by 1159488.5.2600.peg. MetaNetX MNXR1298.
- L-malate + NAD+ <=> H+ + NADH + Oxaloacetate in the cytosol. Malate Dehydrogenase (EC 1.1.1.299, 1.1.1.37), encoded by 1159488.5.1525_38.peg. Rhea 21435; KEGG R00342; MetaNetX MNXR101439.
- ITP(3-) + Oxaloacetate => CO2 + IDP(3-) + Phosphoenolpyruvate in the cytosol. ITP oxaloacetate carboxy lyase adding ITP phosphoenolpyruvate forming, irreversible, encoded by g.24945.CDS.2694.
- ATP + Oxaloacetate => ADP + CO2 + Phosphoenolpyruvate in the cytosol. phosphoenolpyruvate carboxykinase (EC 4.1.1.49), encoded by 1159488.5.2693_20.peg.
- FADH2 + Ubiquinone-8 <=> FAD + Ubiquinol-8 in the cytosol. succinate dehyrdogenase (EC 1.3.99.1), encoded by (g.24945.CDS.2051 and g.24945.CDS.2742) or g.24945.CDS.2091. MetaNetX MNXR84240.
- Fumarate + Ubiquinol-8 => Ubiquinone-8 + Succinate in the cytosol. fumarate reductase (EC 1.3.99.1), no gene assigned.
- FAD + Succinate <=> FADH2 + Fumarate in the cytosol. succinate dehydrogenase (EC 1.3.5.2), encoded by (g.24945.CDS.2091 and g.24945.CDS.2051 and g.24945.CDS.2742) or g.24945.CDS.1333 or g.24945.CDS.1188. MetaNetX MNXR82874.
- Fumarate + H2O <=> L-malate in the cytosol. Fumarase (EC 4.2.1.2), encoded by 1159488.5.2728_36.peg. Rhea 12463; KEGG R01082; MetaNetX MNXR99705.
- FAD + L-malate => FADH2 + Oxaloacetate in the cytosol. (S)-Malate:FAD oxidoreductase, irreversible, encoded by g.24945.CDS.725 or g.24945.CDS.792.
- L-malate + Ubiquinone-8 => Oxaloacetate + Ubiquinol-8 in the cytosol. Malate dehydrogenase (ubiquinone 8 as acceptor) (EC 1.1.5.4), encoded by 1159488.5.447_40.peg or 1159488.5.824_40.peg. MetaNetX MNXR69427.
- L-malate + Menaquinone 8 => Menaquinol 8 + Oxaloacetate in the cytosol. Malate dehydrogenase (menaquinone 8 as acceptor) (EC 1.1.5.4), encoded by 1159488.5.447_40.peg or 1159488.5.824_40.peg. MetaNetX MNXR26688.
- Ubiquinone-8 + Succinate => Fumarate + Ubiquinol-8 in the cytosol. succinate dehydrogenase (irreversible) (EC 1.3.5.2), encoded by 1159488.5.1994_32.peg or 1159488.5.1995_27.peg or 1159488.5.1996_28.peg. MetaNetX MNXR69008.
- Menaquinone 8 + Succinate => Fumarate + Menaquinol 8 in the cytosol. succinate dehydrogenase (irreversible) (menaquinone8), encoded by 1159488.5.1994_32.peg or 1159488.5.1995_27.peg or 1159488.5.1996_28.peg.
- ATP + CoA + Succinate <=> ADP + phosphate + Succinyl-CoA in the cytosol. succinyl-CoA synthetase (ADP-forming) (EC 6.2.1.5), encoded by 1159488.5.2084_21.peg or 1159488.5.2085_20.peg. MetaNetX MNXR4958.
- dihydrolipoamide + Succinyl-CoA => S-Succinyldihydrolipoamide + CoA in the cytosol. succinyl-CoA:enzyme N6-(dihydrolipoyl)lysine S-succinyltransferase, irreversible, encoded by 1159488.5.2345_12.peg or 1159488.5.2346_11.peg.